A KEGG organism pathway
Organism: Pectobacterium peruviense (Prokaryotes > Bacteria > Enterobacteria > Pectobacterium)
The steps and any description are KEGG's general ones. This genome's genes are matched to them by orthology.

[Reaction sequence 1]
(1) Phosphoenolpyruvate + D-Erythrose 4-phosphate => 2-Dehydro-3-deoxy-D-arabino-heptonate 7-phosphate. Phosphoenolpyruvate + D-Erythrose 4-phosphate + H2O <=> 2-Dehydro-3-deoxy-D-arabino-heptonate 7-phosphate + Orthophosphate (R01826, EC 2.5.1.54). Catalysed by 3-deoxy-7-phosphoheptulonate synthase: DUT67_05635, DUT67_08780, aroG (DUT67_15275).
(2) 2-Dehydro-3-deoxy-D-arabino-heptonate 7-phosphate => 3-Dehydroquinate. 2-Dehydro-3-deoxy-D-arabino-heptonate 7-phosphate <=> 3-Dehydroquinate + Orthophosphate (R03083, EC 4.2.3.4). Catalysed by 3-dehydroquinate synthase: aroB (DUT67_01980).
(3) 3-Dehydroquinate <=> 3-Dehydroshikimate. 3-Dehydroquinate <=> 3-Dehydroshikimate + H2O (R03084, EC 4.2.1.10). Catalysed by 3-dehydroquinate dehydratase II: aroQ (DUT67_20625).
(4) 3-Dehydroshikimate <=> Shikimate. Shikimate + NADP+ <=> 3-Dehydroshikimate + NADPH + H+ (R02413, EC 1.1.1.25). Catalysed by shikimate dehydrogenase: aroE (DUT67_02470).
(5) Shikimate => Shikimate 3-phosphate. ATP + Shikimate <=> ADP + Shikimate 3-phosphate (R02412, EC 2.7.1.71). Catalysed by shikimate kinase: aroK (DUT67_01975), aroL (DUT67_16765).
(6) Shikimate 3-phosphate <=> 5-O-(1-Carboxyvinyl)-3-phosphoshikimate. Phosphoenolpyruvate + Shikimate 3-phosphate <=> Orthophosphate + 5-O-(1-Carboxyvinyl)-3-phosphoshikimate (R03460, EC 2.5.1.19). Catalysed by 3-phosphoshikimate 1-carboxyvinyltransferase: aroA (DUT67_12445).
(7) 5-O-(1-Carboxyvinyl)-3-phosphoshikimate => Chorismate. 5-O-(1-Carboxyvinyl)-3-phosphoshikimate <=> Chorismate + Orthophosphate (R01714, EC 4.2.3.5). Catalysed by chorismate synthase: aroC (DUT67_07180).

[Reaction sequence 2]
(1) Chorismate => Anthranilate. Chorismate + Ammonia <=> Anthranilate + Pyruvate + H2O (R00985, EC 4.1.3.27). Catalysed by anthranilate synthase component I: DUT67_11020; anthranilate synthase component II: DUT67_11025. Alternatively: Chorismate + L-Glutamine <=> Anthranilate + Pyruvate + L-Glutamate (R00986, EC 4.1.3.27). Catalysed by anthranilate synthase component I: DUT67_11020; anthranilate synthase component II: DUT67_11025.
(2) Anthranilate <=> N-(5-Phospho-D-ribosyl)anthranilate. N-(5-Phospho-D-ribosyl)anthranilate + Diphosphate <=> Anthranilate + 5-Phospho-alpha-D-ribose 1-diphosphate (R01073, EC 2.4.2.18). Catalysed by anthranilate phosphoribosyltransferase: trpD (DUT67_11030).
(3) N-(5-Phospho-D-ribosyl)anthranilate <=> 1-(2-Carboxyphenylamino)-1-deoxy-D-ribulose 5-phosphate (R03509, EC 5.3.1.24). Catalysed by indole-3-glycerol phosphate synthase / phosphoribosylanthranilate isomerase: trpCF (DUT67_11035).
(4) 1-(2-Carboxyphenylamino)-1-deoxy-D-ribulose 5-phosphate <=> Indoleglycerol phosphate. 1-(2-Carboxyphenylamino)-1-deoxy-D-ribulose 5-phosphate <=> Indoleglycerol phosphate + CO2 + H2O (R03508, EC 4.1.1.48). Catalysed by indole-3-glycerol phosphate synthase / phosphoribosylanthranilate isomerase: trpCF.
(5) Indoleglycerol phosphate <=> L-Tryptophan. L-Serine + Indoleglycerol phosphate <=> L-Tryptophan + D-Glyceraldehyde 3-phosphate + H2O (R02722, EC 4.2.1.20). Catalysed by tryptophan synthase alpha chain: trpA (DUT67_11045); tryptophan synthase beta chain: trpB (DUT67_11040).

[Reaction sequence 3]
(1) Chorismate <=> Prephenate (R01715, EC 5.4.99.5). Catalysed by chorismate mutase: DUT67_14965; chorismate mutase / prephenate dehydratase: pheA (DUT67_05645); chorismate mutase / prephenate dehydrogenase: tyrA (DUT67_05640).
(2) Prephenate => Phenylpyruvate. Prephenate <=> Phenylpyruvate + H2O + CO2 (R01373, EC 4.2.1.51). Catalysed by chorismate mutase / prephenate dehydratase: pheA.
(3) Phenylpyruvate <=> L-Phenylalanine. L-Phenylalanine + 2-Oxoglutarate <=> Phenylpyruvate + L-Glutamate (R00694, EC 2.6.1.1, 2.6.1.57, 2.6.1.9). Catalysed by aspartate aminotransferase: DUT67_12190; histidinol-phosphate aminotransferase: DUT67_10805, hisC (DUT67_12395); aromatic-amino-acid transaminase: DUT67_03895.

[Reaction sequence 4]
(1) Chorismate <=> Prephenate. Reaction R01715 (DUT67_14965, pheA, tyrA), as in step 1 of reaction sequence 3.
(2) Prephenate <=> 3-(4-Hydroxyphenyl)pyruvate. Prephenate + NAD+ <=> 3-(4-Hydroxyphenyl)pyruvate + CO2 + NADH + H+ (R01728, EC 1.3.1.12). Catalysed by chorismate mutase / prephenate dehydrogenase: tyrA.
(3) 3-(4-Hydroxyphenyl)pyruvate <=> L-Tyrosine. L-Tyrosine + 2-Oxoglutarate <=> 3-(4-Hydroxyphenyl)pyruvate + L-Glutamate (R00734, EC 2.6.1.1, 2.6.1.57, 2.6.1.9). Catalysed by aspartate aminotransferase: DUT67_12190; histidinol-phosphate aminotransferase: DUT67_10805, hisC; aromatic-amino-acid transaminase: DUT67_03895.

[Further reactions]
  Prephenate => L-Arogenate. Oxaloacetate + L-Arogenate <=> L-Aspartate + Prephenate (R01731, EC 2.6.1.57). Catalysed by aromatic-amino-acid transaminase: DUT67_03895.
  L-Arogenate => L-Phenylalanine. L-Arogenate <=> L-Phenylalanine + H2O + CO2 (R00691, EC 4.2.1.51). Catalysed by chorismate mutase / prephenate dehydratase: pheA.
  Indoleglycerol phosphate <=> Indole. Indoleglycerol phosphate <=> Indole + D-Glyceraldehyde 3-phosphate (R02340, EC 4.2.1.20). Catalysed by tryptophan synthase alpha chain: trpA; tryptophan synthase beta chain: trpB.
  Indole => L-Tryptophan. L-Serine + Indole <=> L-Tryptophan + H2O (R00674, EC 4.2.1.20). Catalysed by tryptophan synthase alpha chain: trpA; tryptophan synthase beta chain: trpB.

Name of this pathway: Phenylalanine, tyrosine and tryptophan biosynthesis - Pectobacterium peruviense
KEGG pathway ppeu00400
Class: Metabolism > Amino acid metabolism

[Modules complete in this genome]
  Shikimate pathway, phosphoenolpyruvate + erythrose-4P => chorismate (M00022)
  Tryptophan biosynthesis, chorismate => tryptophan (M00023)
  Phenylalanine biosynthesis, chorismate => phenylpyruvate => phenylalanine (M00024)
  Tyrosine biosynthesis, chorismate => HPP => tyrosine (M00025)
